Polypeptide chain elongation in Mycoplana azooxidifex

Class: Protein biosynthesis. Proteins placed by automatic annotation (unreviewed entries).

Other members. Genes: efp (GGQ64_002495, A0A7W6D7D7), efp (GGQ64_001747, A0A7W6DB87)
